Glycine, serine and threonine metabolism - Desulfurococcus amylolyticus 1221n
KEGG pathway dka00260
Organism: Desulfurococcus amylolyticus 1221n (Prokaryotes > Archaea > Thermoproteota > Desulfurococcus)
The steps and any description are KEGG's general ones. This genome's genes are matched to them by orthology.
Class: Metabolism > Amino acid metabolism

Serine is derived from 3-phospho-D-glycerate, an intermediate of glycolysis, and glycine is derived from serine. Threonine is an essential amino acid, which animals cannot synthesize. In bacteria and plants, threonine is derived from aspartate.

## Serine biosynthesis, glycerate-3P => serine (module M00020, complete in this genome)
1) 3-Phospho-D-glycerate <=> 3-Phosphonooxypyruvate. 3-Phospho-D-glycerate + NAD+ <=> 3-Phosphonooxypyruvate + NADH + H+ (R01513, EC 1.1.1.95). Catalysed by D-3-phosphoglycerate dehydrogenase / 2-oxoglutarate reductase: DKAM_0857.
2) 3-Phosphonooxypyruvate <=> O-Phospho-L-serine. O-Phospho-L-serine + 2-Oxoglutarate <=> 3-Phosphonooxypyruvate + L-Glutamate (R04173, EC 2.6.1.52). Catalysed by phosphoserine transaminase: DKAM_0918.
3) O-Phospho-L-serine => L-Serine. O-Phospho-L-serine + H2O <=> L-Serine + Orthophosphate (R00582, EC 3.1.3.3). Catalysed by phosphoserine phosphatase: DKAM_0808.

## Glycine cleavage system (module M00621, complete in this genome)
1) Glycine + Lipoylprotein <=> [Protein]-S8-aminomethyldihydrolipoyllysine + CO2 (R03425, EC 1.4.4.2). Catalysed by glycine cleavage system P protein (glycine dehydrogenase) subunit 1: DKAM_0298; glycine cleavage system P protein (glycine dehydrogenase) subunit 2: DKAM_0297.
2) [Protein]-S8-aminomethyldihydrolipoyllysine + Tetrahydrofolate <=> Dihydrolipoylprotein + 5,10-Methylenetetrahydrofolate + Ammonia (R04125, EC 2.1.2.10). Catalysed by glycine cleavage system T protein (aminomethyltransferase): DKAM_0299.
3) Dihydrolipoylprotein => Lipoylprotein. Dihydrolipoylprotein + NAD+ <=> Lipoylprotein + NADH + H+ (R03815, EC 1.8.1.4). Catalysed by dihydrolipoyl dehydrogenase: DKAM_0296.
4) From the substrate of step 2: Glycine + Tetrahydrofolate => Ammonia + 5,10-Methylenetetrahydrofolate. Glycine + Tetrahydrofolate + NAD+ <=> 5,10-Methylenetetrahydrofolate + Ammonia + CO2 + NADH + H+ (R01221, EC 1.4.1.27). Catalysed by glycine cleavage system P protein (glycine dehydrogenase) subunit 1: DKAM_0298; glycine cleavage system P protein (glycine dehydrogenase) subunit 2: DKAM_0297; dihydrolipoyl dehydrogenase: DKAM_0296; glycine cleavage system T protein (aminomethyltransferase): DKAM_0299; glycine cleavage system H protein: DKAM_0301.

## Further reactions
* O-Phospho-L-homoserine => L-Threonine. O-Phospho-L-homoserine + H2O <=> L-Threonine + Orthophosphate (R01466, EC 4.2.3.1). Catalysed by threonine synthase: DKAM_0480, DKAM_0614, DKAM_1301.
* Glycine <=> L-Serine. 5,10-Methylenetetrahydrofolate + Glycine + H2O <=> Tetrahydrofolate + L-Serine (R00945, EC 2.1.2.1). Catalysed by glycine hydroxymethyltransferase: DKAM_0300.
* Glycine <=> L-2-Amino-3-oxobutanoic acid. Acetyl-CoA + Glycine <=> CoA + L-2-Amino-3-oxobutanoic acid (R00371, EC 2.3.1.29). Catalysed by glycine C-acetyltransferase: DKAM_0818.
* L-Serine => L-Tryptophan. L-Serine + Indoleglycerol phosphate <=> L-Tryptophan + D-Glyceraldehyde 3-phosphate + H2O (R02722, EC 4.2.1.20). Catalysed by tryptophan synthase beta chain: DKAM_0745.
* 2-Phospho-D-glycerate <=> 3-Phospho-D-glycerate (R01518, EC 5.4.2.12). Catalysed by 2,3-bisphosphoglycerate-independent phosphoglycerate mutase: DKAM_0338.

## Modules complete in this genome
* Serine biosynthesis, glycerate-3P => serine (M00020)
* Glycine cleavage system (M00621)
